Organism: Physcomitrium patens
Source: MapMan bin assignment (PLAZA 5.0)

Genes assigned to this bin (2):
- LOC112284776 (NADH--cytochrome b5 reductase 1)
- LOC112293890 (NADH--cytochrome b5 reductase 1)

MapMan bin: Cell wall organisation > cutin and suberin > cuticular lipid formation > alkane-forming pathway > CER1-CER3 alkane-forming complex > electron supply module > NADH:cytochrome-b5 reductase (CBR)
Identifier: 21.9.1.7.1.3.1
Parent bin: Cell wall organisation > cutin and suberin > cuticular lipid formation > alkane-forming pathway > CER1-CER3 alkane-forming complex > electron supply module
